# Sulfur metabolism - Paracoccus sediminicola
KEGG pathway pdim00920
Organism: Paracoccus sediminicola (Prokaryotes > Bacteria > Alphaproteobacteria > Paracoccus)
Genes are placed on KEGG's reference pathway by orthology. The organism may not use every step.
Only part of this genome's gene assignments is listed here.
Class: Metabolism > Energy metabolism

Reactions:
- Sulfate <=> Adenylyl sulfate. ATP + Sulfate <=> Diphosphate + Adenylyl sulfate (R00529, EC 2.7.7.4). Catalysed by sulfate adenylyltransferase: PAF18_08500.
- L-Serine => O-Acetyl-L-serine. L-Serine + Acetyl-CoA <=> O-Acetyl-L-serine + CoA (R00586, EC 2.3.1.30). Catalysed by serine O-acetyltransferase: cysE (PAF18_03635).
- 3'-Phosphoadenylyl sulfate => Adenylyl sulfate. 3'-Phosphoadenylyl sulfate + H2O <=> Adenylyl sulfate + Orthophosphate (R00508, EC 3.1.3.7). Catalysed by 3'(2'), 5'-bisphosphate nucleotidase: cysQ (PAF18_14915).
- O-Succinyl-L-homoserine + Hydrogen sulfide => Succinate + L-Homocysteine. O-Succinyl-L-homoserine + Hydrogen sulfide <=> L-Homocysteine + Succinate (R01288, EC 2.5.1.-). Catalysed by O-succinylhomoserine sulfhydrylase: metZ (PAF18_01020).
- Thiosulfate => Sulfite. Thiosulfate + Cyanide ion <=> Sulfite + Thiocyanate (R01931, EC 2.8.1.1). Catalysed by thiosulfate/3-mercaptopyruvate sulfurtransferase: sseA (PAF18_07665).
- L-Homoserine => O-Succinyl-L-homoserine. Succinyl-CoA + L-Homoserine <=> CoA + O-Succinyl-L-homoserine (R01777, EC 2.3.1.46). Catalysed by homoserine O-succinyltransferase/O-acetyltransferase: metA (PAF18_08690).

Other genes on the map:
- cysT (PAF18_03365): sulfate/thiosulfate transport system permease protein [K02046]
- cysW (PAF18_03360): sulfate/thiosulfate transport system permease protein [K02047]
- cysP (PAF18_03370): sulfate/thiosulfate transport system substrate-binding protein [K02048]

Modules complete in this genome:
- Cysteine biosynthesis, serine => cysteine (M00021)
